Coenzyme metabolism > tetrahydrofolate metabolism > tetrahydrofolate (THF) interconversions
Daucus carota, MapMan bin assignment (PLAZA 5.0)

Identifier: 7.5.7
Parent bin: Coenzyme metabolism > tetrahydrofolate metabolism
Child terms with annotated genes: Coenzyme metabolism > tetrahydrofolate metabolism > tetrahydrofolate (THF) interconversions > 10-formyl-THF synthetase (1); Coenzyme metabolism > tetrahydrofolate metabolism > tetrahydrofolate (THF) interconversions > bifunctional 5,10-methylene-THF dehydrogenase and 5,10-methenyl-THF cyclohydrolase (4); Coenzyme metabolism > tetrahydrofolate metabolism > tetrahydrofolate (THF) interconversions > 5,10-methylene-THF reductase (2); Coenzyme metabolism > tetrahydrofolate metabolism > tetrahydrofolate (THF) interconversions > 5-formyl-THF cycloligase (1)

Coenzyme metabolism > tetrahydrofolate metabolism > tetrahydrofolate (THF) interconversions > 10-formyl-THF synthetase (1):
- DCAR_024372

Coenzyme metabolism > tetrahydrofolate metabolism > tetrahydrofolate (THF) interconversions > bifunctional 5,10-methylene-THF dehydrogenase and 5,10-methenyl-THF cyclohydrolase (4):
DCAR_031738 DCAR_015946 DCAR_005808 DCAR_025144

Coenzyme metabolism > tetrahydrofolate metabolism > tetrahydrofolate (THF) interconversions > 5,10-methylene-THF reductase (2):
DCAR_005464 DCAR_027487

Coenzyme metabolism > tetrahydrofolate metabolism > tetrahydrofolate (THF) interconversions > 5-formyl-THF cycloligase (1):
- DCAR_016523
